Pathway: Glycerophospholipid metabolism - Natronosalvus halobius
KEGG pathway halv00564
Organism: Natronosalvus halobius (Prokaryotes > Archaea > Methanobacteriota > Natronosalvus)
Derived from the reference map by orthology, which does not show that the pathway is active here.
Class: Metabolism > Lipid metabolism

Reactions:
  Phosphatidylserine => Phosphatidylethanolamine. Phosphatidylserine <=> Phosphatidylethanolamine + CO2 (R02055, EC 4.1.1.65). Catalysed by phosphatidylserine decarboxylase: NGM15_02280.
  sn-Glycero-3-phosphocholine => sn-Glycerol 3-phosphate + Choline. sn-Glycero-3-phosphocholine + H2O <=> Choline + sn-Glycerol 3-phosphate (R01030, EC 3.1.4.46). Catalysed by glycerophosphoryl diester phosphodiesterase: NGM15_05475, NGM15_14730.
  Glycerone phosphate => sn-Glycerol 1-phosphate. sn-Glycerol 1-phosphate + NAD+ <=> Glycerone phosphate + NADH + H+ (R05679, EC 1.1.1.261). Catalysed by glycerol-1-phosphate dehydrogenase [NAD(P)+]: NGM15_01780.
  sn-Glycerol 1-phosphate => 3-(O-Geranylgeranyl)-sn-glycerol 1-phosphate. Geranylgeranyl diphosphate + sn-Glycerol 1-phosphate <=> Diphosphate + 3-(O-Geranylgeranyl)-sn-glycerol 1-phosphate (R04158, EC 2.5.1.41). Catalysed by phosphoglycerol geranylgeranyltransferase: NGM15_08530.
  3-(O-Geranylgeranyl)-sn-glycerol 1-phosphate => 2,3-Bis-(O-geranylgeranyl)-sn-glycerol 1-phosphate. Geranylgeranyl diphosphate + 3-(O-Geranylgeranyl)-sn-glycerol 1-phosphate <=> Diphosphate + 2,3-Bis-(O-geranylgeranyl)-sn-glycerol 1-phosphate (R04520, EC 2.5.1.42). Catalysed by geranylgeranylglycerol-phosphate geranylgeranyltransferase: NGM15_07165.
  2,3-Bis-(O-geranylgeranyl)-sn-glycerol 1-phosphate => CDP-2,3-bis-(O-geranylgeranyl)-sn-glycerol. CTP + 2,3-Bis-(O-geranylgeranyl)-sn-glycerol 1-phosphate <=> Diphosphate + CDP-2,3-bis-(O-geranylgeranyl)-sn-glycerol (R08966, EC 2.7.7.67). Catalysed by CDP-2,3-bis-(O-geranylgeranyl)-sn-glycerol synthase: NGM15_04345.
  CDP-2,3-bis-(O-geranylgeranyl)-sn-glycerol => 2,3-Bis-(O-geranylgeranyl)-sn-glycero-1-phospho-L-serine. CDP-2,3-bis-(O-geranylgeranyl)-sn-glycerol + L-Serine <=> CMP + 2,3-Bis-(O-geranylgeranyl)-sn-glycero-1-phospho-L-serine (R10255, EC 2.7.8.38). Catalysed by archaetidylserine synthase: NGM15_07950.
  2,3-Bis-(O-geranylgeranyl)-sn-glycerol 1-phosphate => 2,3-Bis-(O-phytanyl)-sn-glycerol 1-phosphate. 2,3-Bis-(O-phytanyl)-sn-glycerol 1-phosphate + 8 NAD+ <=> 2,3-Bis-(O-geranylgeranyl)-sn-glycerol 1-phosphate + 8 NADH + 8 H+ (R10325, EC 1.3.1.101). Catalysed by digeranylgeranylglycerophospholipid reductase: NGM15_10625.
  2,3-Bis-(O-geranylgeranyl)-sn-glycerol 1-phosphate => 2,3-Bis-(O-phytanyl)-sn-glycerol 1-phosphate. 2,3-Bis-(O-phytanyl)-sn-glycerol 1-phosphate + 8 NADP+ <=> 2,3-Bis-(O-geranylgeranyl)-sn-glycerol 1-phosphate + 8 NADPH + 8 H+ (R10326, EC 1.3.1.101). Catalysed by digeranylgeranylglycerophospholipid reductase: NGM15_10625.
  2,3-Bis-(O-geranylgeranyl)-sn-glycerol 1-phosphate => 2,3-Bis-(O-phytanyl)-sn-glycerol 1-phosphate. 2,3-Bis-(O-phytanyl)-sn-glycerol 1-phosphate + Acceptor <=> 2,3-Bis-(O-geranylgeranyl)-sn-glycerol 1-phosphate + Reduced acceptor (R10331, EC 1.3.7.11). Catalysed by digeranylgeranylglycerophospholipid reductase: NGM15_10625.
  Glycerone phosphate => sn-Glycerol 1-phosphate. sn-Glycerol 1-phosphate + NADP+ <=> Glycerone phosphate + NADPH + H+ (R05680, EC 1.1.1.261). Catalysed by glycerol-1-phosphate dehydrogenase [NAD(P)+]: NGM15_01780.
  sn-Glycerol 3-phosphate <=> Glycerone phosphate. sn-Glycerol 3-phosphate + FAD <=> Glycerone phosphate + FADH2 (R00848, EC 1.1.5.3). Catalysed by glycerol-3-phosphate dehydrogenase: glpA (NGM15_02135); glycerol-3-phosphate dehydrogenase subunit B: glpB (NGM15_02140); glycerol-3-phosphate dehydrogenase subunit C: NGM15_02150.
  sn-Glycero-3-phosphoethanolamine => Ethanolamine + sn-Glycerol 3-phosphate. sn-Glycero-3-phosphoethanolamine + H2O <=> Ethanolamine + sn-Glycerol 3-phosphate (R01470, EC 3.1.4.46). Catalysed by glycerophosphoryl diester phosphodiesterase: NGM15_05475, NGM15_14730.
